Organism: Cellulomonas gilvus ATCC 13127. Proteins placed by automatic annotation (unreviewed entries).

Member: glucosamine-1-phosphate N-acetyltransferase (EC 2.3.1.157); UDP-N-acetylglucosamine diphosphorylase (EC 2.7.7.23). Genes: glmU (Celgi_0596, F8A6Q6)
  alpha-D-glucosamine 1-phosphate + acetyl-CoA = N-acetyl-alpha-D-glucosamine 1-phosphate + CoA + H(+) [RHEA:13725]
  N-acetyl-alpha-D-glucosamine 1-phosphate + UTP + H(+) = UDP-N-acetyl-alpha-D-glucosamine + diphosphate [RHEA:13509]

Pathway: LPS lipid A biosynthesis (bacterial outer membrane biogenesis) in Cellulomonas gilvus ATCC 13127.
